A KEGG organism pathway
Organism: Microbulbifer bruguierae (Prokaryotes > Bacteria > other Gammaproteobacteria > Microbulbifer)
Projected from a reference pathway through KEGG orthologs, so not all of it need apply to this organism.

[Reaction sequence 1]
(1) UDP-glucose => UDP-glucuronate. UDP-glucose + H2O + 2 NAD+ <=> UDP-glucuronate + 2 NADH + 2 H+ (R00286, EC 1.1.1.22). Catalysed by UDPglucose 6-dehydrogenase: PVT68_14560, PVT68_16685.
(2) UDP-glucuronate <=> UDP-D-galacturonate (R01385, EC 5.1.3.6). Catalysed by UDP-glucuronate 4-epimerase: PVT68_14625.

[Further reactions]
D-Glucuronolactone <=> D-Glucarate. D-Glucuronolactone + NAD+ + 2 H2O <=> D-Glucarate + NADH + H+ (R02957, EC 1.2.1.3). Catalysed by aldehyde dehydrogenase (NAD+): PVT68_05735, PVT68_11140.
2,5-Dioxopentanoate <=> 2-Oxoglutarate. 2,5-Dioxopentanoate + NADP+ + H2O <=> 2-Oxoglutarate + NADPH + H+ (R00264, EC 1.2.1.26, 1.2.1.3). Catalysed by aldehyde dehydrogenase (NAD+): PVT68_05735, PVT68_11140; 2,5-dioxopentanoate dehydrogenase: PVT68_14950.
L-Arabinonate <=> 2-Dehydro-3-deoxy-L-arabinonate. L-Arabinonate <=> 2-Dehydro-3-deoxy-L-arabinonate + H2O (R02522, EC 4.2.1.25). Catalysed by L-arabonate dehydrase: PVT68_14940.

Name of this pathway: Ascorbate and aldarate metabolism - Microbulbifer bruguierae
KEGG pathway mbrg00053
Class: Metabolism > Carbohydrate metabolism

[Modules complete in this genome]
UDP-GlcA/GalA biosynthesis, UDP-Glc => UDP-GlcA => UDP-GalA (M00999)
